Organism: Helicobacter felis ATCC 49179. Proteins placed by automatic annotation (unreviewed entries).

Member: 3-deoxy-8-phosphooctulonate synthase (EC 2.5.1.55). Genes: kdsA (Hfelis_07560, E7ABG1)
  D-arabinose 5-phosphate + phosphoenolpyruvate + H2O = 3-deoxy-alpha-D-manno-2-octulosonate-8-phosphate + phosphate [RHEA:14053]

Pathway: lipopolysaccharide biosynthesis (bacterial outer membrane biogenesis) in Helicobacter felis ATCC 49179.
